# Lipid metabolism > phytosterol biosynthesis > phytosterol esterification > phospholipid:sterol acyltransferase

Organism: Secale cereale
Source: MapMan bin assignment (PLAZA 5.0)

Genes assigned to this bin (2):
- GWHGASIY033327
- GWHGASIY032667

Identifier: 5.5.4.1
Parent bin: Lipid metabolism > phytosterol biosynthesis > phytosterol esterification
